CTP biosynthesis via de novo pathway in Mucilaginibacter corticis

Class: Pyrimidine metabolism. Proteins placed by automatic annotation (unreviewed entries).

Sub-pathway: UDP from UMP (UMPK route)
Step 1 of 1: UMP kinase (EC 2.7.4.22). Genes: pyrH (FO440_08695, A0A556MWC5)
  UMP + ATP = UDP + ADP [RHEA:24400]

Sub-pathway: CTP from UDP
Step 2 of 2: CTP synthase (glutamine hydrolyzing) (EC 6.3.4.2). Genes: pyrG (FO440_12770, A0A556ML12)
  UTP + L-glutamine + ATP + H2O = CTP + L-glutamate + ADP + phosphate + 2 H(+) [RHEA:26426]
  L-glutamine + H2O = L-glutamate + NH4(+) [RHEA:15889]
  UTP + NH4(+) + ATP = CTP + ADP + phosphate + 2 H(+) [RHEA:16597]
